MapMan bin: Protein translocation > mitochondrion > inner mitochondrion membrane TIM translocation system > component Tim23
Species: Solanum tuberosum
Database: MapMan bin assignment (PLAZA 5.0)
Identifier: 23.2.3.5
Parent bin: Protein translocation > mitochondrion > inner mitochondrion membrane TIM translocation system

Genes assigned to this bin (2):
- LOC102589726 (mitochondrial import inner membrane translocase subunit TIM23-1-like)
- LOC102581029 (mitochondrial import inner membrane translocase subunit TIM23-1-like)
